D-glycero-D-manno-heptose 7-phosphate biosynthesis in Microcystis panniformis FACHB-1757

Class: Carbohydrate biosynthesis. Proteins placed by automatic annotation (unreviewed entries).

Sub-pathway: D-glycero-alpha-D-manno-heptose 7-phosphate and D-glycero-beta-D-manno-heptose 7-phosphate from sedoheptulose 7-phosphate
Step 1 of 1: D-sedoheptulose-7-phosphate isomerase (EC 5.3.1.28). Genes: gmhA (VL20_389, A0A0K1RV39)
  2 D-sedoheptulose 7-phosphate = D-glycero-alpha-D-manno-heptose 7-phosphate + D-glycero-beta-D-manno-heptose 7-phosphate [RHEA:27489]
